# Terpenoid backbone biosynthesis - Coprobacter secundus subsp. similis
KEGG pathway copr00900
Organism: Coprobacter secundus subsp. similis (Prokaryotes > Bacteria > Bacteroidota > Coprobacter)
Derived from the reference map by orthology, which does not show that the pathway is active here.
Class: Metabolism > Metabolism of terpenoids and polyketides

[C5 isoprenoid biosynthesis, non-mevalonate pathway (module M00096, partly present)]
1. D-Glyceraldehyde 3-phosphate + Pyruvate <=> 1-Deoxy-D-xylulose 5-phosphate. Pyruvate + D-Glyceraldehyde 3-phosphate <=> 1-Deoxy-D-xylulose 5-phosphate + CO2 (R05636, EC 2.2.1.7). Catalysed by 1-deoxy-D-xylulose-5-phosphate synthase: dxs (Cop2CBH44_07090).
2. 1-Deoxy-D-xylulose 5-phosphate => 2-C-Methyl-D-erythritol 4-phosphate. 2-C-Methyl-D-erythritol 4-phosphate + NADP+ <=> 1-Deoxy-D-xylulose 5-phosphate + NADPH + H+ (R05688, EC 1.1.1.267). Catalysed by 1-deoxy-D-xylulose-5-phosphate reductoisomerase: dxr (Cop2CBH44_10750).
3. 2-C-Methyl-D-erythritol 4-phosphate => 4-(Cytidine 5'-diphospho)-2-C-methyl-D-erythritol. 2-C-Methyl-D-erythritol 4-phosphate + CTP <=> 4-(Cytidine 5'-diphospho)-2-C-methyl-D-erythritol + Diphosphate (R05633, EC 2.7.7.60). Catalysed by 2-C-methyl-D-erythritol 4-phosphate cytidylyltransferase: ispD (Cop2CBH44_12440).
4. 4-(Cytidine 5'-diphospho)-2-C-methyl-D-erythritol => 2-Phospho-4-(cytidine 5'-diphospho)-2-C-methyl-D-erythritol. 4-(Cytidine 5'-diphospho)-2-C-methyl-D-erythritol + ATP <=> 2-Phospho-4-(cytidine 5'-diphospho)-2-C-methyl-D-erythritol + ADP (R05634, EC 2.7.1.148). Catalysed by 4-diphosphocytidyl-2-C-methyl-D-erythritol kinase: ispE (Cop2CBH44_28880).
5. 2-Phospho-4-(cytidine 5'-diphospho)-2-C-methyl-D-erythritol => 2-C-Methyl-D-erythritol 2,4-cyclodiphosphate. 2-Phospho-4-(cytidine 5'-diphospho)-2-C-methyl-D-erythritol <=> 2-C-Methyl-D-erythritol 2,4-cyclodiphosphate + CMP (R05637, EC 4.6.1.12). Catalysed by 2-C-methyl-D-erythritol 2,4-cyclodiphosphate synthase: ispF (Cop2CBH44_25160).
6. 2-C-Methyl-D-erythritol 2,4-cyclodiphosphate => 1-Hydroxy-2-methyl-2-butenyl 4-diphosphate. 2-C-Methyl-D-erythritol 2,4-cyclodiphosphate + 2 Reduced ferredoxin <=> 1-Hydroxy-2-methyl-2-butenyl 4-diphosphate + H2O + 2 Oxidized ferredoxin (R08689, EC 1.17.7.1). Catalysed by (E)-4-hydroxy-3-methylbut-2-enyl-diphosphate synthase: ispG (Cop2CBH44_24430). Alternatively: 1-Hydroxy-2-methyl-2-butenyl 4-diphosphate + H2O + Oxidized flavodoxin <=> 2-C-Methyl-D-erythritol 2,4-cyclodiphosphate + Reduced flavodoxin (R10859, EC 1.17.7.3). Catalysed by (E)-4-hydroxy-3-methylbut-2-enyl-diphosphate synthase: ispG.
7. 1-Hydroxy-2-methyl-2-butenyl 4-diphosphate => Isopentenyl diphosphate. 1-Hydroxy-2-methyl-2-butenyl 4-diphosphate + 2 Reduced ferredoxin + 2 H+ <=> Isopentenyl diphosphate + 2 Oxidized ferredoxin + H2O (R05884, EC 1.17.7.4). Catalysed by 4-hydroxy-3-methylbut-2-en-1-yl diphosphate reductase: ispH (Cop2CBH44_18160).
8. Isopentenyl diphosphate <=> Dimethylallyl diphosphate. Reaction R01123. No gene is listed for this step.

[C10-C20 isoprenoid biosynthesis, bacteria (module M00364, partly present)]
1. Dimethylallyl diphosphate + Isopentenyl diphosphate => Geranyl diphosphate. Dimethylallyl diphosphate + Isopentenyl diphosphate <=> Diphosphate + Geranyl diphosphate (R01658, EC 2.5.1.1). Catalysed by geranylgeranyl diphosphate synthase, type II: Cop2CBH44_18130.
2. Geranyl diphosphate + Isopentenyl diphosphate => trans,trans-Farnesyl diphosphate. Geranyl diphosphate + Isopentenyl diphosphate <=> Diphosphate + trans,trans-Farnesyl diphosphate (R02003, EC 2.5.1.10). Catalysed by geranylgeranyl diphosphate synthase, type II: Cop2CBH44_18130.
3. trans,trans-Farnesyl diphosphate + Isopentenyl diphosphate => Geranylgeranyl diphosphate. trans,trans-Farnesyl diphosphate + Isopentenyl diphosphate <=> Diphosphate + Geranylgeranyl diphosphate (R02061, EC 2.5.1.29). Catalysed by geranylgeranyl diphosphate synthase, type II: Cop2CBH44_18130.

[Further reactions]
* 1-Hydroxy-2-methyl-2-butenyl 4-diphosphate => Dimethylallyl diphosphate. Dimethylallyl diphosphate + 2 Oxidized ferredoxin + H2O <=> 1-Hydroxy-2-methyl-2-butenyl 4-diphosphate + 2 Reduced ferredoxin + 2 H+ (R08210, EC 1.17.7.4). Catalysed by 4-hydroxy-3-methylbut-2-en-1-yl diphosphate reductase: ispH.
* trans,trans-Farnesyl diphosphate => di-trans,poly-cis-Undecaprenyl diphosphate. trans,trans-Farnesyl diphosphate + 8 Isopentenyl diphosphate <=> di-trans,poly-cis-Undecaprenyl diphosphate + 8 Diphosphate (R06447, EC 2.5.1.31). Catalysed by undecaprenyl diphosphate synthase: uppS (Cop2CBH44_25590).
* trans,trans-Farnesyl diphosphate => all-trans-Octaprenyl diphosphate. trans,trans-Farnesyl diphosphate + 5 Isopentenyl diphosphate <=> all-trans-Octaprenyl diphosphate + 5 Diphosphate (R09248, EC 2.5.1.90). Catalysed by octaprenyl-diphosphate synthase: Cop2CBH44_22270.
* S-Farnesyl protein => Protein C-terminal S-farnesyl-L-cysteine. S-Farnesyl protein + H2O <=> Protein C-terminal S-farnesyl-L-cysteine + Peptide (R09845, EC 3.4.24.84). Catalysed by STE24 endopeptidase: Cop2CBH44_15700.
